Upstream protein: Chrna7
Organism: Rattus norvegicus (translated from human by orthology)
Modification: phosphorylation
Evidence: text mining, prediction, high-throughput screens or automatic expansion of pathway diagrams; not curated as such by hand; the effect may be indirect

Proteins and sites reported downstream:
1. Akt1: Ser473 [REACH; PMID 28529765]